Dimethylallyl diphosphate biosynthesis in Tissierella praeacuta DSM 18095

Class: Isoprenoid biosynthesis. Proteins placed by automatic annotation (unreviewed entries).

Sub-pathway: dimethylallyl diphosphate from (2E)-4-hydroxy-3-methylbutenyl diphosphate
Step 1 of 1: 4-hydroxy-3-methylbut-2-enyl diphosphate reductase (EC 1.17.7.4). Genes: ispH (SAMN02745784_00301, A0A1M4SFY5)
  dimethylallyl diphosphate + 2 oxidized [2Fe-2S]-[ferredoxin] + H2O = (2E)-4-hydroxy-3-methylbut-2-enyl diphosphate + 2 reduced [2Fe-2S]-[ferredoxin] + 2 H(+) [RHEA:24825]
  isopentenyl diphosphate + 2 oxidized [2Fe-2S]-[ferredoxin] + H2O = (2E)-4-hydroxy-3-methylbut-2-enyl diphosphate + 2 reduced [2Fe-2S]-[ferredoxin] + 2 H(+) [RHEA:24488]
